Tartrate degradation in Palleronia aestuarii

Class: Carbohydrate acid metabolism. Proteins placed by automatic annotation (unreviewed entries).

Sub-pathway: 2-hydroxy-3-oxosuccinate from L-tartrate
Step 1 of 1: tartrate decarboxylase (EC 4.1.1.73); D-malate dehydrogenase (decarboxylating) (EC 1.1.1.83); tartrate dehydrogenase (EC 1.1.1.93). Genes: LX81_03320 (A0A2W7NP93)
  (2R,3R)-tartrate + H(+) = (R)-glycerate + CO2 [RHEA:13317]
  (R)-malate + NAD(+) = pyruvate + CO2 + NADH [RHEA:18365]
  (2R,3S)-tartrate + NAD(+) = 2-hydroxy-3-oxosuccinate + NADH + H(+) [RHEA:16457]
  (2R,3R)-tartrate + NAD(+) = 2-hydroxy-3-oxosuccinate + NADH + H(+) [RHEA:15209]
  tartrate + NAD(+) = 2-hydroxy-3-oxosuccinate + NADH + H(+) [RHEA:18853]
Step 1 of 1: tartrate dehydrogenase (EC 1.1.1.93); D-malate dehydrogenase (decarboxylating) (EC 1.1.1.83); tartrate decarboxylase (EC 4.1.1.73). Genes: LX81_03319 (A0A2W7MZH9)
  tartrate + NAD(+) = 2-hydroxy-3-oxosuccinate + NADH + H(+) [RHEA:18853]
  (R)-malate + NAD(+) = pyruvate + CO2 + NADH [RHEA:18365]
  (2R,3R)-tartrate + NAD(+) = 2-hydroxy-3-oxosuccinate + NADH + H(+) [RHEA:15209]
  (2R,3S)-tartrate + NAD(+) = 2-hydroxy-3-oxosuccinate + NADH + H(+) [RHEA:16457]
  (2R,3R)-tartrate + H(+) = (R)-glycerate + CO2 [RHEA:13317]
